# 2-Oxopent-4-enoate Metabolism (PW487284)

Organism: Methylibium sp. Pch-M
Category: Metabolic
Propagated by homology from PW001890

## Summary
The pathway starts with trans-cinnamate interacting with a hydrogen ion, an oxygen molecule, and a NADH through a cinnamate dioxygenase resulting in a NAD and a cis-3-(3-Carboxyethenyl)-3,5-cyclohexadiene-1,2-diol which then interact together through a 2,3-dihydroxy-2,3-dihydrophenylpropionate dehydrogenase resulting in the release of a hydrogen ion, an NADH molecule and a 2,3 dihydroxy-trans-cinnamate. The second way by which the 2,3 dihydroxy-trans-cinnamate is acquired is through a 3-hydroxy-trans-cinnamate interacting with a hydrogen ion, a NADH and an oxygen molecule through a 3-(3-hydroxyphenyl)propionate 2-hydroxylase resulting in the release of a NAD molecule, a water molecule and a 2,3-dihydroxy-trans-cinnamate. The compound 2,3 dihydroxy-trans-cinnamate then interacts with an oxygen molecule through a 2,3-dihydroxyphenylpropionate 1,2-dioxygenase resulting in a hydrogen ion and a 2-hydroxy-6-oxonona-2,4,7-triene-1,9-dioate. The latter compound then interacts with a water molecule through a 2-hydroxy-6-oxononatrienedioate hydrolase resulting in a release of a hydrogen ion, a fumarate molecule and (2Z)-2-hydroxypenta-2,4-dienoate. The latter compound reacts spontaneously to isomerize into a 2-oxopent-4-enoate. This compound is then hydrated through a 2-oxopent-4-enoate hydratase resulting in a 4-hydroxy-2-oxopentanoate. This compound then interacts with a 4-hydroxy-2-ketovalerate aldolase resulting in the release of a pyruvate, and an acetaldehyde. The acetaldehyde then interacts with a coenzyme A and a NAD molecule through a acetaldehyde dehydrogenase resulting in a hydrogen ion, a NADH and an acetyl-coa which can be incorporated into the TCA cycle

## Reactions among these elements
1. (2Z)-2-hydroxypenta-2,4-dienoate => 2-oxopent-4-enoate
2. 2-Hydroxy-2,4-pentadienoate => 2-oxopent-4-enoate

## Proteins
Methanesulfonate monooxygenase; Oxidoreductase; 2-oxopent-4-enoate hydratase; 4-hydroxy-2-oxovalerate aldolase; Acetaldehyde dehydrogenase

## Genes in the diagram
C1M51_12885, C1M51_12925, C1M51_13810, C1M51_08230, C1M51_09345, C1M51_13795, C1M51_15405, dmpG, C1M51_16315, C1M51_06025

## Compounds and other labels in the diagram
(2Z)-2-hydroxypenta-2,4-dienoate; 2-Hydroxy-2,4-pentadienoate; 2-Hydroxy-3-(4-hydroxyphenyl)propenoic acid; 2-Hydroxy-6-ketononadienedicarboxylate; 2-Hydroxy-6-ketononatrienedioate; 2-oxopent-4-enoate; 3-(2,3-dihydroxyphenyl)propanoate; 3-(3-Hydroxyphenyl)propanoic acid; 4-hydroxy-2-oxopentanoate; Acetaldehyde; Acetyl-CoA; Acetylhomoserine; cis-3-(3-Carboxyethenyl)-3,5-cyclohexadiene-1,2-diol; Coenzyme A; Fumaric acid; Hydrogen Ion; m-Coumaric acid; NAD; NADH; NAD  H+; Oxygen; Protein; Pyruvic acid; Succinic acid; trans-Cinnamic acid; Water